Filifactor alocis ATCC 35896

Carbohydrate-active enzymes of this genome, by CAZy family (locus or protein name [GenBank protein]).
Taxonomy ID: 546269
Lineage: cellular organisms; Bacteria; Bacillati; Bacillota; Clostridia; Peptostreptococcales; Filifactoraceae; Filifactor; Filifactor alocis
Glycoside Hydrolases (GH) in 6 proteins; GlycosylTransferases (GT) in 8 proteins; Carbohydrate Esterases (CE) in 2 proteins

GH23 (3): HMPREF0389_01513 [EFE27595.1]; HMPREF0389_00604 [EFE28687.2]; HMPREF0389_00637 [EFE28718.1]
GH73 (1): HMPREF0389_00409 [EFE28494.2]
GH166 (1): HMPREF0389_00924 [EFE29002.2]
GH171 (1): HMPREF0389_01512 [EFE27594.2]
GT4 (1): HMPREF0389_01549 [EFE27631.1]
GT26 (1): HMPREF0389_01073 [EFE29151.1]
GT28 (2): HMPREF0389_00538 [EFE28621.2]; HMPREF0389_00308 [EFE28393.1]
GT51 (2): HMPREF0389_01514 [EFE27596.2]; HMPREF0389_00594 [EFE28677.1]
GT119 (2): HMPREF0389_00307 [EFE28392.1]; HMPREF0389_00551 [EFE28634.1]
CE4 (2): HMPREF0389_00484 [EFE28568.1]; HMPREF0389_00539 (fragment) [EFE28622.1]